# RNA processing > organelle machinery > pre-mRNA splicing > plastidial RNA splicing > splicing factor (HPE1)

Organism: Brassica napus
Source: MapMan bin assignment (PLAZA 5.0)

Genes assigned to this bin (2):
- A07p31180
- C06p36230

Identifier: 16.11.4.1.6
Parent bin: RNA processing > organelle machinery > pre-mRNA splicing > plastidial RNA splicing
